A KEGG organism pathway
Organism: Bidens hawaiensis (Eukaryotes > Plants > Eudicots > Daisy family)
Genes are placed on KEGG's reference pathway by orthology. The organism may not use every step.
Only part of this genome's gene assignments is listed here.

## Reaction sequence 1
1) UMP <=> UDP. ATP + UMP <=> ADP + UDP (R00158, EC 2.7.4.14, 2.7.4.22). Catalysed by uridylate kinase: 143587645; UMP-CMP kinase: 143545303.
2) UDP <=> UTP. ATP + UDP <=> ADP + UTP (R00156, EC 2.7.4.6). Catalysed by nucleoside-diphosphate kinase: 143555150.
3) UTP => CTP. ATP + UTP + Ammonia <=> ADP + Orthophosphate + CTP (R00571, EC 6.3.4.2). Catalysed by CTP synthase: 143632520. Alternatively: ATP + UTP + L-Glutamine + H2O <=> ADP + Orthophosphate + CTP + L-Glutamate (R00573, EC 6.3.4.2). Catalysed by CTP synthase: 143632520.
4) CTP <=> CDP. ATP + CDP <=> ADP + CTP (R00570, EC 2.7.4.6). Catalysed by nucleoside-diphosphate kinase: 143555150.

## Reaction sequence 2 (genes listed for only part of it)
1) UDP => dUDP. Reaction R02018.
2) dUDP <=> dUTP. ATP + dUDP <=> ADP + dUTP (R02331, EC 2.7.4.6). Catalysed by nucleoside-diphosphate kinase: 143555150.
3) dUTP => dUMP. Reaction R02100.
4) dUMP => dTMP. Reaction R02101 or R06613.
5) dTMP => dTDP. ATP + dTMP <=> ADP + dTDP (R02094, EC 2.7.4.9). Catalysed by dTMP kinase: 143558924, 143599735.
6) dTDP <=> dTTP. ATP + dTDP <=> ADP + dTTP (R02093, EC 2.7.4.6). Catalysed by nucleoside-diphosphate kinase: 143555150.

## Further reactions
  Carbamoyl phosphate => N-Carbamoyl-L-aspartate. Carbamoyl phosphate + L-Aspartate <=> Orthophosphate + N-Carbamoyl-L-aspartate (R01397, EC 2.1.3.2). Catalysed by aspartate carbamoyltransferase catalytic subunit: 143574035.
  Orotate + 5-Phospho-alpha-D-ribose 1-diphosphate <=> Orotidine 5'-phosphate. Orotidine 5'-phosphate + Diphosphate <=> Orotate + 5-Phospho-alpha-D-ribose 1-diphosphate (R01870, EC 2.4.2.10). Catalysed by uridine monophosphate synthetase: 143603866.
  Orotidine 5'-phosphate => UMP. Orotidine 5'-phosphate <=> UMP + CO2 (R00965, EC 4.1.1.23). Catalysed by uridine monophosphate synthetase: 143603866.
  UMP => Uridine. UMP + H2O <=> Uridine + Orthophosphate (R00963, EC 3.1.3.5). Catalysed by 5'/3'-nucleotidase: 143529202.
  Uridine => UMP. ATP + Uridine <=> ADP + UMP (R00964, EC 2.7.1.48). Catalysed by uridine kinase: 143551565, 143554165, 143560578, 143583673, 143594617.
  Uridine => UMP. UTP + Uridine <=> UDP + UMP (R00967). Catalysed by uridine kinase: 143551565, 143554165, 143560578, 143583673, 143594617.
  Uridine => UMP. GTP + Uridine <=> GDP + UMP (R00968, EC 2.7.1.48). Catalysed by uridine kinase: 143551565, 143554165, 143560578, 143583673, 143594617.
  Uridine => UMP. ITP + Uridine <=> IDP + UMP (R00970). Catalysed by uridine kinase: 143551565, 143554165, 143560578, 143583673, 143594617.
  Uridine => Uracil. Uridine + H2O <=> Uracil + D-Ribose (R01080, EC 3.2.2.3). Catalysed by uridine nucleosidase: 143622835.
  Uridine => UMP. dGTP + Uridine <=> dGDP + UMP (R01880). Catalysed by uridine kinase: 143551565, 143554165, 143560578, 143583673, 143594617.
  Uridine => UMP. dTTP + Uridine <=> dTDP + UMP (R02097). Catalysed by uridine kinase: 143551565, 143554165, 143560578, 143583673, 143594617.
  Uridine => UMP. dCTP + Uridine <=> dCDP + UMP (R02327). Catalysed by uridine kinase: 143551565, 143554165, 143560578, 143583673, 143594617.
  Uridine => UMP. dUTP + Uridine <=> dUDP + UMP (R02332). Catalysed by uridine kinase: 143551565, 143554165, 143560578, 143583673, 143594617.
  UDP => UMP. UDP + H2O <=> UMP + Orthophosphate (R00155, EC 3.6.1.5). Catalysed by apyrase: 143617281.
  dUMP => dUDP. ATP + dUMP <=> ADP + dUDP (R02098, EC 2.7.4.9). Catalysed by dTMP kinase: 143558924, 143599735.
  dUMP => Deoxyuridine. dUMP + H2O <=> Deoxyuridine + Orthophosphate (R02102, EC 3.1.3.5). Catalysed by 5'/3'-nucleotidase: 143529202.
  Deoxyuridine => dUMP. ATP + Deoxyuridine <=> ADP + dUMP (R02099, EC 2.7.1.21). Catalysed by thymidine kinase: 143531333, 143549023.
  dTMP => Thymidine. dTMP + H2O <=> Thymidine + Orthophosphate (R01569, EC 3.1.3.5). Catalysed by 5'/3'-nucleotidase: 143529202.
  Thymidine => dTMP. ATP + Thymidine <=> ADP + dTMP (R01567, EC 2.7.1.21). Catalysed by thymidine kinase: 143531333, 143549023.
  dTDP => dTMP. dTDP + H2O <=> dTMP + Orthophosphate (R02092, EC 3.6.1.5). Catalysed by apyrase: 143617281.
  dTTP => dTDP. dTTP + H2O <=> dTDP + Orthophosphate (R02095, EC 3.6.1.5). Catalysed by apyrase: 143617281.
  dTTP => dTMP. dTTP + H2O <=> dTMP + Diphosphate (R11323, EC 3.6.1.9). Catalysed by ectonucleotide pyrophosphatase/phosphodiesterase family member 1/3: 143578046.
  UTP => UDP. UTP + H2O <=> UDP + Orthophosphate (R00159, EC 3.6.1.5). Catalysed by apyrase: 143617281.
  UTP => UMP. UTP + H2O <=> UMP + Diphosphate (R00662, EC 3.6.1.9). Catalysed by ectonucleotide pyrophosphatase/phosphodiesterase family member 1/3: 143578046.
  CTP => CMP. CTP + H2O <=> CMP + Diphosphate (R00515, EC 3.6.1.9). Catalysed by ectonucleotide pyrophosphatase/phosphodiesterase family member 1/3: 143578046.
  Cytidine => CMP. ATP + Cytidine <=> ADP + CMP (R00513, EC 2.7.1.48). Catalysed by uridine kinase: 143551565, 143554165, 143560578, 143583673, 143594617.
  CMP => Cytidine. CMP + H2O <=> Cytidine + Orthophosphate (R00511, EC 3.1.3.5). Catalysed by 5'/3'-nucleotidase: 143529202.
  Cytidine => CMP. UTP + Cytidine <=> UDP + CMP (R00516). Catalysed by uridine kinase: 143551565, 143554165, 143560578, 143583673, 143594617.
  CMP <=> CDP. ATP + CMP <=> ADP + CDP (R00512, EC 2.7.4.14). Catalysed by UMP-CMP kinase: 143545303.
  CDP => CMP. CDP + H2O <=> CMP + Orthophosphate (R00514, EC 3.6.1.5). Catalysed by apyrase: 143617281.
  dCDP <=> dCTP. ATP + dCDP <=> ADP + dCTP (R02326, EC 2.7.4.6). Catalysed by nucleoside-diphosphate kinase: 143555150.
  dCTP => dCMP. dCTP + H2O <=> dCMP + Diphosphate (R01668, EC 3.6.1.12). Catalysed by dCTP diphosphatase: 143569272, 143616115.
  dCMP => Deoxycytidine. dCMP + H2O <=> Deoxycytidine + Orthophosphate (R01664, EC 3.1.3.5). Catalysed by 5'/3'-nucleotidase: 143529202.
  dCMP <=> dCDP. ATP + dCMP <=> ADP + dCDP (R01665, EC 2.7.4.14). Catalysed by UMP-CMP kinase: 143545303.
  2'-Deoxy-5-hydroxymethylcytidine-5'-diphosphate => 2'-Deoxy-5-hydroxymethylcytidine-5'-triphosphate. 2'-Deoxy-5-hydroxymethylcytidine-5'-diphosphate + ATP <=> 2'-Deoxy-5-hydroxymethylcytidine-5'-triphosphate + ADP (R00139, EC 2.7.4.6). Catalysed by nucleoside-diphosphate kinase: 143555150.
  Cytidine => CMP. GTP + Cytidine <=> GDP + CMP (R00517, EC 2.7.1.48). Catalysed by uridine kinase: 143551565, 143554165, 143560578, 143583673, 143594617.
  Cytidine => CMP. dATP + Cytidine <=> dADP + CMP (R01548). Catalysed by uridine kinase: 143551565, 143554165, 143560578, 143583673, 143594617.
  Cytidine => CMP. dGTP + Cytidine <=> dGDP + CMP (R02091). Catalysed by uridine kinase: 143551565, 143554165, 143560578, 143583673, 143594617.
  Cytidine => CMP. dCTP + Cytidine <=> dCDP + CMP (R02371). Catalysed by uridine kinase: 143551565, 143554165, 143560578, 143583673, 143594617.
  Cytidine => CMP. dUTP + Cytidine <=> dUDP + CMP (R02372). Catalysed by uridine kinase: 143551565, 143554165, 143560578, 143583673, 143594617.
  CTP => CDP. CTP + H2O <=> CDP + Orthophosphate (R00569, EC 3.6.1.5). Catalysed by apyrase: 143617281.
  P1,P4-Bis(5'-uridyl) tetraphosphate => UTP. P1,P4-Bis(5'-uridyl) tetraphosphate + H2O <=> UTP + UMP (R00969, EC 3.6.1.17). Catalysed by bis(5'-nucleosidyl)-tetraphosphatase: 143611688.
  3'-UMP => Uridine. 3'-UMP + H2O <=> Uridine + Orthophosphate (R01877, EC 3.1.3.6). Catalysed by 5'/3'-nucleotidase: 143529202.
  3'-CMP => Cytidine. 3'-CMP + H2O <=> Cytidine + Orthophosphate (R02370, EC 3.1.3.6). Catalysed by 5'/3'-nucleotidase: 143529202.

This pathway is Pyrimidine metabolism - Bidens hawaiensis.
KEGG pathway bhw00240
Class: Metabolism > Nucleotide metabolism

## Modules complete in this genome
  Pyrimidine ribonucleotide biosynthesis, UMP => UDP/UTP,CDP/CTP (M00052)
  Pyrimidine deoxyribonucleotide biosynthesis, UDP => dTTP (M00938)
